Pathway: O-Antigen repeat unit biosynthesis - Shouchella lehensis
KEGG pathway ble00542
Organism: Shouchella lehensis (Prokaryotes > Bacteria > Bacilli > Shouchella)
The steps and any description are KEGG's general ones. This genome's genes are matched to them by orthology.
Class: Metabolism > Glycan biosynthesis and metabolism

Genes:
  BleG1_3901: undecaprenyl-phosphate N-acetylglucosaminyl 1-phosphate transferase [K02851; EC 2.7.8.33, 2.7.8.35]
